Organism: Rhodocytophaga rosea. Proteins placed by automatic annotation (unreviewed entries).

Sub-pathway: N(2)-acetyl-L-ornithine from L-glutamate
Step 2 of 4: acetylglutamate kinase (EC 2.7.2.8). Genes: argB (GXP67_07825, A0A6C0GFW0)
  N-acetyl-L-glutamate + ATP = N-acetyl-L-glutamyl 5-phosphate + ADP [RHEA:14629]
Step 3 of 4: N-acetyl-gamma-glutamyl-phosphate reductase (EC 1.2.1.38). Genes: argC (GXP67_31990, A0A6C0GS66)
  N-acetyl-L-glutamate 5-semialdehyde + phosphate + NADP(+) = N-acetyl-L-glutamyl 5-phosphate + NADPH + H(+) [RHEA:21588]

Sub-pathway: carbamoyl phosphate from bicarbonate
Step 1 of 1: carbamoyl-phosphate synthase (glutamine-hydrolyzing) (EC 6.3.5.5). Genes: carA (GXP67_21875, A0A6C0GNC5)
  hydrogencarbonate + L-glutamine + 2 ATP + H2O = carbamoyl phosphate + L-glutamate + 2 ADP + phosphate + 2 H(+) [RHEA:18633]
  L-glutamine + H2O = L-glutamate + NH4(+) [RHEA:15889]

Sub-pathway: L-arginine from L-ornithine and carbamoyl phosphate
Step 3 of 3: argininosuccinate lyase (EC 4.3.2.1). Genes: argH (GXP67_15875, A0A6C0GJM7)
  2-(N(omega)-L-arginino)succinate = fumarate + L-arginine [RHEA:24020]

Not placed at a step:
Member: N-succinylornithine carbamoyltransferase (EC 2.1.3.11). Genes: argF' (GXP67_07820, A0A6C0GEX8)
  N(2)-succinyl-L-ornithine + carbamoyl phosphate = N(2)-succinyl-L-citrulline + phosphate + H(+) [RHEA:25884]
Other members. Genes: argG (GXP67_31995, A0A6C0GUC0)

Pathway: L-arginine biosynthesis (amino-acid biosynthesis) in Rhodocytophaga rosea.
